Organism: Oryza brachyantha
Source: MapMan bin assignment (PLAZA 5.0)

Genes assigned to this bin (2):
- OB06G16640
- OB07G17660

MapMan bin: Protein translocation > chloroplast > inner envelope TIC translocation system > regulatory factor (Tic22)
Identifier: 23.1.3.6
Parent bin: Protein translocation > chloroplast > inner envelope TIC translocation system
